Proline degradation in Fimbriimonas ginsengisoli Gsoil 348 GSoil 348

Genome GCF_000724625.1 (Other_Bacteria); 2 of 2 orthologous groups present.

- AdhE, Succinate-semialdehyde dehydrogenase (COG1012; EC 1.2.1.16): OP10G_RS04100 (WP_025227151.1, 522 aa), OP10G_RS05850 (WP_025226821.1, 543 aa), OP10G_RS09850 (WP_025226060.1, 757 aa), OP10G_RS21665 (WP_025228340.1, 479 aa), OP10G_RS22270 (WP_025228221.1, 498 aa)
  (1) succinate semialdehyde + NADP(+) + H2O = succinate + NADPH + 2 H(+). (2) succinate semialdehyde + NAD(+) + H2O = succinate + NADH + 2 H(+)
- PutA, Proline dehydrogenase (COG0506; EC 1.5.5.2): OP10G_RS17350 (WP_025229173.1, 317 aa)
  L-proline + a quinone = (S)-1-pyrroline-5-carboxylate + a quinol + H(+)
